# Fatty acid degradation - Pseudorhodoplanes sinuspersici
KEGG pathway psin00071
Organism: Pseudorhodoplanes sinuspersici (Prokaryotes > Bacteria > Alphaproteobacteria > Pseudorhodoplanes)
Genes are placed on KEGG's reference pathway by orthology. The organism may not use every step.
Class: Metabolism > Lipid metabolism

[beta-Oxidation (module M00087, partly present)]
1) Palmitoyl-CoA => trans-Hexadec-2-enoyl-CoA. Palmitoyl-CoA + FAD <=> trans-Hexadec-2-enoyl-CoA + FADH2 (R01279, EC 1.3.8.7). Catalysed by acyl-CoA dehydrogenase: CAK95_06380, CAK95_10200, CAK95_17170, CAK95_27125.
2) trans-Hexadec-2-enoyl-CoA <=> (S)-3-Hydroxyhexadecanoyl-CoA. (S)-3-Hydroxyhexadecanoyl-CoA <=> trans-Hexadec-2-enoyl-CoA + H2O (R04738, EC 4.2.1.17). Catalysed by enoyl-CoA hydratase: CAK95_09045; 3-hydroxyacyl-CoA dehydrogenase / enoyl-CoA hydratase / 3-hydroxybutyryl-CoA epimerase: CAK95_05575, CAK95_11485.
3) (S)-3-Hydroxyhexadecanoyl-CoA <=> 3-Oxopalmitoyl-CoA. (S)-3-Hydroxyhexadecanoyl-CoA + NAD+ <=> 3-Oxopalmitoyl-CoA + NADH + H+ (R04737, EC 1.1.1.35). Catalysed by 3-hydroxyacyl-CoA dehydrogenase / enoyl-CoA hydratase / 3-hydroxybutyryl-CoA epimerase: CAK95_05575, CAK95_11485; 3-hydroxyacyl-CoA dehydrogenase: CAK95_17175.
4) 3-Oxopalmitoyl-CoA <=> Tetradecanoyl-CoA + Acetyl-CoA. Reaction R03991. No gene is listed for this step.
5) Tetradecanoyl-CoA => trans-Tetradec-2-enoyl-CoA. Tetradecanoyl-CoA + FAD <=> trans-Tetradec-2-enoyl-CoA + FADH2 (R03990, EC 1.3.8.7). Catalysed by acyl-CoA dehydrogenase: CAK95_06380, CAK95_10200, CAK95_17170, CAK95_27125.
6) trans-Tetradec-2-enoyl-CoA <=> (S)-3-Hydroxytetradecanoyl-CoA. (S)-3-Hydroxytetradecanoyl-CoA <=> trans-Tetradec-2-enoyl-CoA + H2O (R04740, EC 4.2.1.17). Catalysed by enoyl-CoA hydratase: CAK95_09045; 3-hydroxyacyl-CoA dehydrogenase / enoyl-CoA hydratase / 3-hydroxybutyryl-CoA epimerase: CAK95_05575, CAK95_11485.
7) (S)-3-Hydroxytetradecanoyl-CoA <=> 3-Oxotetradecanoyl-CoA. (S)-3-Hydroxytetradecanoyl-CoA + NAD+ <=> 3-Oxotetradecanoyl-CoA + NADH (R04739, EC 1.1.1.35). Catalysed by 3-hydroxyacyl-CoA dehydrogenase / enoyl-CoA hydratase / 3-hydroxybutyryl-CoA epimerase: CAK95_05575, CAK95_11485; 3-hydroxyacyl-CoA dehydrogenase: CAK95_17175.
8) 3-Oxotetradecanoyl-CoA <=> Lauroyl-CoA + Acetyl-CoA. Reaction R03858. No gene is listed for this step.
9) Lauroyl-CoA => 2-trans-Dodecenoyl-CoA. Lauroyl-CoA + FAD <=> 2-trans-Dodecenoyl-CoA + FADH2 (R03857, EC 1.3.8.7). Catalysed by acyl-CoA dehydrogenase: CAK95_06380, CAK95_10200, CAK95_17170, CAK95_27125.
10) 2-trans-Dodecenoyl-CoA <=> (S)-3-Hydroxydodecanoyl-CoA. (S)-3-Hydroxydodecanoyl-CoA <=> 2-trans-Dodecenoyl-CoA + H2O (R04170, EC 4.2.1.17). Catalysed by enoyl-CoA hydratase: CAK95_09045; 3-hydroxyacyl-CoA dehydrogenase / enoyl-CoA hydratase / 3-hydroxybutyryl-CoA epimerase: CAK95_05575, CAK95_11485.
11) (S)-3-Hydroxydodecanoyl-CoA <=> 3-Oxododecanoyl-CoA. (S)-3-Hydroxydodecanoyl-CoA + NAD+ <=> 3-Oxododecanoyl-CoA + NADH + H+ (R04741, EC 1.1.1.35). Catalysed by 3-hydroxyacyl-CoA dehydrogenase / enoyl-CoA hydratase / 3-hydroxybutyryl-CoA epimerase: CAK95_05575, CAK95_11485; 3-hydroxyacyl-CoA dehydrogenase: CAK95_17175.
12) 3-Oxododecanoyl-CoA <=> Decanoyl-CoA + Acetyl-CoA. Reaction R04742. No gene is listed for this step.
13) Decanoyl-CoA => trans-Dec-2-enoyl-CoA. Decanoyl-CoA + FAD <=> trans-Dec-2-enoyl-CoA + FADH2 (R04754, EC 1.3.8.7). Catalysed by acyl-CoA dehydrogenase: CAK95_06380, CAK95_10200, CAK95_17170, CAK95_27125.
14) trans-Dec-2-enoyl-CoA <=> (S)-Hydroxydecanoyl-CoA. (S)-Hydroxydecanoyl-CoA <=> trans-Dec-2-enoyl-CoA + H2O (R04744, EC 4.2.1.17). Catalysed by enoyl-CoA hydratase: CAK95_09045; 3-hydroxyacyl-CoA dehydrogenase / enoyl-CoA hydratase / 3-hydroxybutyryl-CoA epimerase: CAK95_05575, CAK95_11485.
15) (S)-Hydroxydecanoyl-CoA <=> 3-Oxodecanoyl-CoA. (S)-Hydroxydecanoyl-CoA + NAD+ <=> 3-Oxodecanoyl-CoA + NADH + H+ (R04743, EC 1.1.1.35). Catalysed by 3-hydroxyacyl-CoA dehydrogenase: CAK95_17175.
16) 3-Oxodecanoyl-CoA <=> Octanoyl-CoA + Acetyl-CoA. Reaction R03778. No gene is listed for this step.
17) Octanoyl-CoA => trans-Oct-2-enoyl-CoA. Octanoyl-CoA + FAD <=> trans-Oct-2-enoyl-CoA + FADH2 (R03777, EC 1.3.8.7). Catalysed by acyl-CoA dehydrogenase: CAK95_06380, CAK95_10200, CAK95_17170, CAK95_27125.
18) trans-Oct-2-enoyl-CoA <=> (S)-3-Hydroxyoctanoyl-CoA. (S)-3-Hydroxyoctanoyl-CoA <=> trans-Oct-2-enoyl-CoA + H2O (R04746, EC 4.2.1.17). Catalysed by enoyl-CoA hydratase: CAK95_09045; 3-hydroxyacyl-CoA dehydrogenase / enoyl-CoA hydratase / 3-hydroxybutyryl-CoA epimerase: CAK95_05575, CAK95_11485.
19) (S)-3-Hydroxyoctanoyl-CoA <=> 3-Oxooctanoyl-CoA. (S)-3-Hydroxyoctanoyl-CoA + NAD+ <=> 3-Oxooctanoyl-CoA + NADH + H+ (R04745, EC 1.1.1.35). Catalysed by 3-hydroxyacyl-CoA dehydrogenase / enoyl-CoA hydratase / 3-hydroxybutyryl-CoA epimerase: CAK95_05575, CAK95_11485; 3-hydroxyacyl-CoA dehydrogenase: CAK95_17175.
20) 3-Oxooctanoyl-CoA <=> Hexanoyl-CoA + Acetyl-CoA. Reaction R04747. No gene is listed for this step.
21) Hexanoyl-CoA => trans-Hex-2-enoyl-CoA. Hexanoyl-CoA + FAD <=> trans-Hex-2-enoyl-CoA + FADH2 (R04751, EC 1.3.8.7). Catalysed by acyl-CoA dehydrogenase: CAK95_06380, CAK95_10200, CAK95_17170, CAK95_27125.
22) trans-Hex-2-enoyl-CoA <=> (S)-Hydroxyhexanoyl-CoA. (S)-Hydroxyhexanoyl-CoA <=> trans-Hex-2-enoyl-CoA + H2O (R04749, EC 4.2.1.17). Catalysed by enoyl-CoA hydratase: CAK95_09045; 3-hydroxyacyl-CoA dehydrogenase / enoyl-CoA hydratase / 3-hydroxybutyryl-CoA epimerase: CAK95_05575, CAK95_11485.
23) (S)-Hydroxyhexanoyl-CoA <=> 3-Oxohexanoyl-CoA. (S)-Hydroxyhexanoyl-CoA + NAD+ <=> 3-Oxohexanoyl-CoA + NADH + H+ (R04748, EC 1.1.1.35). Catalysed by 3-hydroxyacyl-CoA dehydrogenase / enoyl-CoA hydratase / 3-hydroxybutyryl-CoA epimerase: CAK95_05575, CAK95_11485; 3-hydroxyacyl-CoA dehydrogenase: CAK95_17175.
24) 3-Oxohexanoyl-CoA <=> Butanoyl-CoA + Acetyl-CoA. Acetyl-CoA + Butanoyl-CoA <=> CoA + 3-Oxohexanoyl-CoA (R01177, EC 2.3.1.9). Catalysed by acetyl-CoA C-acetyltransferase: CAK95_05580, CAK95_06180, CAK95_10325, CAK95_11490, CAK95_26160.
25) Butanoyl-CoA => Crotonoyl-CoA. Butanoyl-CoA + FAD <=> FADH2 + Crotonoyl-CoA (R01175, EC 1.3.8.7). Catalysed by acyl-CoA dehydrogenase: CAK95_06380, CAK95_10200, CAK95_17170, CAK95_27125.
26) Crotonoyl-CoA <=> (S)-3-Hydroxybutanoyl-CoA. (S)-3-Hydroxybutanoyl-CoA <=> Crotonoyl-CoA + H2O (R03026, EC 4.2.1.17). Catalysed by enoyl-CoA hydratase: CAK95_09045; 3-hydroxyacyl-CoA dehydrogenase / enoyl-CoA hydratase / 3-hydroxybutyryl-CoA epimerase: CAK95_05575, CAK95_11485.
27) (S)-3-Hydroxybutanoyl-CoA <=> Acetoacetyl-CoA. (S)-3-Hydroxybutanoyl-CoA + NAD+ <=> Acetoacetyl-CoA + NADH + H+ (R01975, EC 1.1.1.35). Catalysed by 3-hydroxyacyl-CoA dehydrogenase / enoyl-CoA hydratase / 3-hydroxybutyryl-CoA epimerase: CAK95_05575, CAK95_11485; 3-hydroxyacyl-CoA dehydrogenase: CAK95_17175.
28) Acetoacetyl-CoA <=> Acetyl-CoA. 2 Acetyl-CoA <=> CoA + Acetoacetyl-CoA (R00238, EC 2.3.1.9). Catalysed by acetyl-CoA C-acetyltransferase: CAK95_05580, CAK95_06180, CAK95_10325, CAK95_11490, CAK95_26160.

[Further reactions]
* Hexadecanoic acid <=> Palmitoyl-CoA. ATP + Hexadecanoic acid + CoA <=> AMP + Palmitoyl-CoA + Diphosphate (R01280, EC 6.2.1.3). Catalysed by long-chain-fatty-acid---CoA ligase: CAK95_08350, CAK95_11520, CAK95_12980, CAK95_16010, CAK95_28625.
* (S)-3-Hydroxybutanoyl-CoA <=> (R)-3-Hydroxybutanoyl-CoA (R03276, EC 5.1.2.3). Catalysed by 3-hydroxyacyl-CoA dehydrogenase / enoyl-CoA hydratase / 3-hydroxybutyryl-CoA epimerase: CAK95_05575, CAK95_11485.
* Acyl-carrier protein + Long-chain fatty acid <=> Long-chain acyl-[acyl-carrier protein]. ATP + Long-chain fatty acid + Acyl-carrier protein <=> AMP + Diphosphate + Long-chain acyl-[acyl-carrier protein] (R01406, EC 6.2.1.20). Catalysed by acyl-[acyl-carrier-protein]-phospholipid O-acyltransferase / long-chain-fatty-acid--[acyl-carrier-protein] ligase: CAK95_08630.
* Glutaryl-CoA => Crotonoyl-CoA. Glutaryl-CoA + FAD <=> FADH2 + Crotonoyl-CoA + CO2 (R02487, EC 1.3.8.6). Catalysed by glutaryl-CoA dehydrogenase: CAK95_06355.
* Primary alcohol <=> Aldehyde. Primary alcohol + NAD+ <=> Aldehyde + NADH + H+ (R00623, EC 1.1.1.1). Catalysed by S-(hydroxymethyl)glutathione dehydrogenase / alcohol dehydrogenase: CAK95_21630; alcohol dehydrogenase, propanol-preferring: CAK95_06250, CAK95_27295.
* Oxidized rubredoxin => Reduced rubredoxin. 2 Reduced rubredoxin + NAD+ + H+ <=> 2 Oxidized rubredoxin + NADH (R02000, EC 1.18.1.3). Catalysed by 3-phenylpropionate/trans-cinnamate dioxygenase ferredoxin reductase component: CAK95_00945.

[Modules complete in this genome]
* beta-Oxidation, acyl-CoA synthesis (M00086)
